AGORA2 Actinomyces gerencseriae DSM 6844: Vitamin B6 metabolism
Organism: Actinomyces gerencseriae DSM 6844
4 reactions and 6 genes.

- D-Erythrose 4-phosphate + H2O + NAD+ ⇌ 4-Phospho-D-erythronate + 2 H+ + NADH in the cytosol. Erythrose 4-phosphate dehydrogenase (EC 1.2.1.72), encoded by G448_RS0103525 or G448_RS0104635.
- Glyceraldehyde 3-phosphate + L-glutamine + D-ribulose 5-phosphate(2-) → L-glutamate + 3 H2O + H+ + phosphate + Pyridoxal 5-phosphate in the cytosol. Pyridoxine biosynthesis glutamine amidotransferase (EC 2.4.2.-), encoded by G448_RS0104705 or G448_RS0104710.
- L-glutamate + 2-Oxo-3-hydroxy-4-phosphobutanoate ⇌ 2-Oxoglutarate + O-Phospho-4-hydroxy-L-threonine in the cytosol. O-Phospho-4-hydroxy-L-threonine:2-oxoglutarate aminotransferase (EC 2.6.1.52), encoded by G448_RS0112230.
- H2O + O-Phospho-4-hydroxy-L-threonine → 4-Hydroxy-L-threonine + phosphate in the cytosol. 4-Hydroxy-L-threonine synthase (EC 4.2.3.1), encoded by G448_RS0112270.